Agmatine biosynthesis in Bdellovibrio bacteriovorus HD100

Class: Amine and polyamine biosynthesis. Proteins placed by automatic annotation (unreviewed entries).

Sub-pathway: agmatine from L-arginine
Step 1 of 1: arginine decarboxylase (EC 4.1.1.19). Genes: speA (Bd0364, Q6MQU4)
  L-arginine + H(+) = agmatine + CO2 [RHEA:17641]
